Phosphotransferase system (PTS) - Sphingorhabdus lacus
KEGG pathway slaa02060
Organism: Sphingorhabdus lacus (Prokaryotes > Bacteria > Alphaproteobacteria > Sphingorhabdus)
Genes are placed on KEGG's reference pathway by orthology. The organism may not use every step.
Only part of this genome's gene assignments is listed here.
Class: Environmental Information Processing > Membrane transport

## Interactions and regulation (reference wiring, genes placed by orthology)
- Key: -> activation, -| inhibition, => induced expression, =| repressed expression, --- binding, -+- dissociation, ..> indirect effect, -/- lost interaction, ... state change.
- D-Mannose is linked to EUU25_05665 [manXa] (relation type not given)
- EUU25_05665 [manXa] is linked to D-Mannose 6-phosphate (relation type not given)

## Genes
- EUU25_05665: PTS sugar transporter subunit IIA [K02793; EC 2.7.1.191]
- ptsP (EUU25_14895): phosphoenolpyruvate--protein phosphotransferase [K08484; EC 2.7.3.9]
